Organism: Mus musculus (translated from human by orthology)

Regulation collected from pathway and interaction resources:
- Esr1 (Estrogen receptor) regulates transcription of [this gene product] [HTRIdb; PMID 18414489]

Target: Rab9b
Identifier: Q8BHH2
Protein name: Ras-related protein Rab-9B